Organism: Chitinophaga agrisoli. Proteins placed by automatic annotation (unreviewed entries).

Sub-pathway: phosphatidylethanolamine from CDP-diacylglycerol
Step 2 of 2: phosphatidylserine decarboxylase (EC 4.1.1.65). Genes: psd (F0L74_02945, A0A5B2W1J9)
  a 1,2-diacyl-sn-glycero-3-phospho-L-serine + H(+) = a 1,2-diacyl-sn-glycero-3-phosphoethanolamine + CO2 [RHEA:20828]

Pathway: phosphatidylethanolamine biosynthesis (phospholipid metabolism) in Chitinophaga agrisoli.
